EMBL GEMs Treponema brennaborense DSM 12168: Murein Recycling
Organism: Treponema brennaborense DSM 12168
24 reactions and 11 genes.
The model file names no subsystems; reactions are grouped by the subsystem or pathway that their identifiers have in BiGG, VMH, KEGG or MetaCyc, so a group may be only a fragment of its pathway.

- H2O + Three disacharide linked murein units (tetrapeptide crosslinked tetrapeptide (A2pm->D-ala) & tetrapeptide corsslinked tetrapeptide (A2pm->D-ala)) (middle of chain) -> Three disacharide linked murein units (tetrapeptide crosslinked tetrapeptide (A2pm->D-ala), one uncrosslinked tetrapaptide) (middle of chain) in the periplasm. Murein D,D-endopeptidase (murein4px4px4p) (periplasm), no gene assigned.
- Three disacharide linked murein units (tetrapeptide crosslinked tetrapeptide (A2pm->D-ala), one uncrosslinked tetrapaptide) (middle of chain) -> N-Acetyl-D-glucosamine(anhydrous)N-Acetylmuramyl-tetrapeptide + Two disacharide linked murein units, tetrapeptide corsslinked tetrapeptide (A2pm->D-ala) (middle of chain) in the periplasm. Murein lytic transglycosylase (murein4px4p4p) (periplasm), encoded by WP_013758021.1 or WP_013759492.1.
- N-Acetyl-D-glucosamine(anhydrous)N-Acetylmuramyl-tetrapeptide + H2O -> L-alanine-D-glutamate-meso-2,6-diaminoheptanedioate-D-alanine + N-Acetyl-D-glucosamine(anhydrous)N-Acetylmuramic acid in the periplasm. N-Acetyl-D-glucosamine(anhydrous)N-Acetylmuramyl-tetrapeptide amidase (periplasm), encoded by WP_013758960.1.
- ATP [cytosol] + H2O [cytosol] + L-alanine-D-glutamate-meso-2,6-diaminoheptanedioate-D-alanine [periplasm] -> L-alanine-D-glutamate-meso-2,6-diaminoheptanedioate-D-alanine [cytosol] + ADP [cytosol] + H+ [cytosol] + Phosphate [cytosol]. Tetrapeptide (LalaDgluMdapDala) transport via ABC system (periplasm), no gene assigned.
- L-alanine-D-glutamate-meso-2,6-diaminoheptanedioate-D-alanine + H2O -> L-alanine-D-glutamate-meso-2,6-diaminoheptanedioate + D-Alanine in the cytosol. Tetrapeptide L,D-carboxypeptidase, no gene assigned.
- L-alanine-D-glutamate-meso-2,6-diaminoheptanedioate + ATP + UDP-N-acetylmuramate -> ADP + H+ + Phosphate + UDP-N-acetylmuramoyl-L-alanyl-D-gamma-glutamyl-meso-2,6-diaminopimelate in the cytosol. UDP-N-acetylmuramate:L-alanyl-gamma-D-glutamyl-meso-diaminopimelate ligase, no gene assigned.
- N-Acetyl-D-glucosamine(anhydrous)N-Acetylmuramyl-tetrapeptide [periplasm] + H+ [periplasm] -> N-Acetyl-D-glucosamine(anhydrous)N-Acetylmuramyl-tetrapeptide [cytosol] + H+ [cytosol]. GlcNAc-anhMurNAc tetrapeptide transport in via proton symport (periplasm), no gene assigned.
- N-Acetyl-D-glucosamine(anhydrous)N-Acetylmuramyl-tetrapeptide + H2O -> L-alanine-D-glutamate-meso-2,6-diaminoheptanedioate-D-alanine + N-Acetyl-D-glucosamine(anhydrous)N-Acetylmuramic acid in the cytosol. N-Acetyl-D-glucosamine(anhydrous)N-Acetylmuramyl-tetrapeptide amidase, encoded by WP_013758960.1.
- N-Acetyl-D-glucosamine(anhydrous)N-Acetylmuramic acid + H2O -> N-Acetyl-D-glucosamine + 1,6-anhydrous-N-Acetylmuramate in the cytosol. N-Acetyl-D-glucosamine(anhydrous)N-Acetylmuramyl beta -1,4-N-acetylglucosaminidase, encoded by WP_013759319.1 or WP_013759349.1.
- N-Acetyl-D-glucosamine + ATP -> N-Acetyl-D-glucosamine 6-phosphate + ADP + H+ in the cytosol. N-acetylglucosamine kinase (EC 2.7.1.59), no gene assigned.
- 1,6-anhydrous-N-Acetylmuramate + ATP + H2O -> N-acetylmuramate 6-phosphate + ADP + H+ in the cytosol. 1,6-anhydrous-N-Acetylmuramate kinase, no gene assigned.
- N-Acetyl-D-glucosamine(anhydrous)N-Acetylmuramyl-tetrapeptide + H2O -> N-Acetyl-D-glucosamine + 1,6-anhydrous-N-Acetylmuramyl-tetrapeptide in the cytosol. N-Acetyl-D-glucosamine(anhydrous)N-Acetylmuramyl-tetrapeptide beta -1,4-N-acetylglucosaminidase, encoded by WP_013759319.1 or WP_013759349.1.
- 1,6-anhydrous-N-Acetylmuramyl-tetrapeptide + H2O -> L-alanine-D-glutamate-meso-2,6-diaminoheptanedioate-D-alanine + 1,6-anhydrous-N-Acetylmuramate in the cytosol. Anhydrous-N-Acetylmuramyl-tetrapeptide amidase, encoded by WP_013758960.1.
- H2O + Two disacharide linked murein units, tetrapeptide corsslinked tetrapeptide (A2pm->D-ala) (middle of chain) -> Two linked disacharide tetrapeptide murein units (uncrosslinked, middle of chain) in the periplasm. Murein D,D-endopeptidase (murein4px4p) (periplasm), no gene assigned.
- Two linked disacharide tetrapeptide murein units (uncrosslinked, middle of chain) -> 2 N-Acetyl-D-glucosamine(anhydrous)N-Acetylmuramyl-tetrapeptide in the periplasm. Murein lytic transglycosylase (murein4p4p) (periplasm), encoded by WP_013758021.1 or WP_013759492.1.
- H2O + Two disacharide linked murein units, pentapeptide corsslinked tripeptide (A2pm->A2pm) (middle of chain) -> Two linked disacharide pentapeptide and tripeptide murein units (uncrosslinked, middle of chain) in the periplasm. Murein L,D-endopeptidase (murein5px3p) (periplasm), encoded by WP_013757390.1 or WP_013757802.1 or WP_013757886.1 or WP_013758877.1 or WP_013759086.1 or WP_013759494.1.
- Two linked disacharide tetrapeptide and tripeptide murein units (uncrosslinked, middle of chain) -> N-Acetyl-D-glucosamine(anhydrous)N-Acetylmuramyl-tripeptide + N-Acetyl-D-glucosamine(anhydrous)N-Acetylmuramyl-tetrapeptide in the periplasm. Murein lytic transglycosylase (murein4p3p) (periplasm), encoded by WP_013758021.1 or WP_013759492.1.
- N-Acetyl-D-glucosamine(anhydrous)N-Acetylmuramyl-tripeptide + H2O -> L-alanine-D-glutamate-meso-2,6-diaminoheptanedioate + N-Acetyl-D-glucosamine(anhydrous)N-Acetylmuramic acid in the periplasm. N-Acetyl-D-glucosamine(anhydrous)N-Acetylmuramyl-tripeptide amidase (periplasm), encoded by WP_013758960.1.
- ATP [cytosol] + H2O [cytosol] + L-alanine-D-glutamate-meso-2,6-diaminoheptanedioate [periplasm] -> L-alanine-D-glutamate-meso-2,6-diaminoheptanedioate [cytosol] + ADP [cytosol] + H+ [cytosol] + Phosphate [cytosol]. Tripeptide (LalaDgluMdap) transport via ABC system (periplasm), no gene assigned.
- N-Acetyl-D-glucosamine(anhydrous)N-Acetylmuramyl-tripeptide [periplasm] + H+ [periplasm] -> N-Acetyl-D-glucosamine(anhydrous)N-Acetylmuramyl-tripeptide [cytosol] + H+ [cytosol]. GlcNAc-anhMurNAc tripeptide transport in via proton symport (periplasm), no gene assigned.
- N-Acetyl-D-glucosamine(anhydrous)N-Acetylmuramyl-tripeptide + H2O -> L-alanine-D-glutamate-meso-2,6-diaminoheptanedioate + N-Acetyl-D-glucosamine(anhydrous)N-Acetylmuramic acid in the cytosol. N-Acetyl-D-glucosamine(anhydrous)N-Acetylmuramyl-tripeptide amidase, encoded by WP_013758960.1.
- N-Acetyl-D-glucosamine(anhydrous)N-Acetylmuramyl-tripeptide + H2O -> N-Acetyl-D-glucosamine + 1,6-anhydrous-N-Acetylmuramyl-tripeptide in the cytosol. N-Acetyl-D-glucosamine(anhydrous)N-Acetylmuramyl-tripeptide beta -1,4-N-acetylglucosaminidase, encoded by WP_013759319.1 or WP_013759349.1.
- 1,6-anhydrous-N-Acetylmuramyl-tripeptide + H2O -> L-alanine-D-glutamate-meso-2,6-diaminoheptanedioate + 1,6-anhydrous-N-Acetylmuramate in the cytosol. Anhydrous-N-Acetylmuramyl-tripeptide amidase, encoded by WP_013758960.1.
- Two linked disacharide tripeptide murein units (uncrosslinked, middle of chain) -> 2 N-Acetyl-D-glucosamine(anhydrous)N-Acetylmuramyl-tripeptide in the periplasm. Murein lytic transglycosylase (murein3p3p) (periplasm), encoded by WP_013758021.1 or WP_013759492.1.

Genes: WP_013758960.1, WP_013759319.1, WP_013759349.1, WP_013757390.1, WP_013757802.1, WP_013757886.1, WP_013758877.1, WP_013759086.1, WP_013759494.1, WP_013758021.1, WP_013759492.1